Pathway: Aminobenzoate degradation - Solitalea lacus
KEGG pathway slas00627
Organism: Solitalea lacus (Prokaryotes > Bacteria > Bacteroidota > Solitalea)
The steps and any description are KEGG's general ones. This genome's genes are matched to them by orthology.
Class: Metabolism > Xenobiotics biodegradation and metabolism

[Reactions]
Benzoyl phosphate => Benzoate. Benzoyl phosphate + H2O <=> Benzoate + Orthophosphate (R01421, EC 3.6.1.7). Catalysed by acylphosphatase: L2B55_03690.
Phenol => 4-Hydroxybenzoate. 4-Hydroxybenzoate <=> Phenol + CO2 (R01238, EC 4.1.1.61). Catalysed by flavin prenyltransferase: L2B55_10905.
